Urea degradation in Hermanssonia centrifuga

Class: Nitrogen metabolism. Proteins placed by automatic annotation (unreviewed entries).

Sub-pathway: CO(2) and NH(3) from urea (urease route)
Step 1 of 1: urease (EC 3.5.1.5). Genes: PHLCEN_2v11171 (A0A2R6NKM8)
  urea + 2 H2O + H(+) = hydrogencarbonate + 2 NH4(+) [RHEA:20557]

Not placed at a step:
Other members. Genes: EW026_g5258 (A0A4S4KEJ9)
